EMBL GEMs Amycolatopsis jejuensis NRRL B 24427: Membrane Lipid Metabolism
Organism: Amycolatopsis jejuensis NRRL B 24427
51 reactions and 43 genes.
The model file names no subsystems; reactions are grouped by the subsystem or pathway that their identifiers have in BiGG, VMH, KEGG or MetaCyc, so a group may be only a fragment of its pathway.

1. Acyl-CoA dehydrogenase (butanoyl-CoA), EC 1.3.99.3
   Butanoyl-CoA + Flavin adenine dinucleotide oxidized <-> Crotonoyl-CoA + Flavin adenine dinucleotide reduced  (cytosol)
   Genes: WP_033287655.1 or WP_033288411.1 or WP_033288567.1 or WP_033289965.1 or WP_033293876.1 or WP_033295115.1 or WP_033296030.1 or WP_033296294.1

2. 3-hydroxyacyl-CoA dehydratase (3-hydroxybutanoyl-CoA), EC 4.2.1.55
   (S)-3-Hydroxybutanoyl-CoA <-> Crotonoyl-CoA + H2O  (cytosol)
   Genes: WP_033288407.1 or WP_033289677.1 or WP_033290175.1 or WP_033290970.1 or WP_033291474.1 or WP_033291599.1 or WP_033291936.1 or WP_051792980.1 or WP_084144782.1

3. Acyl-CoA dehydrogenase (hexanoyl-CoA), EC 1.3.99.3
   Flavin adenine dinucleotide oxidized + Hexanoyl-CoA (n-C6:0CoA) <-> Flavin adenine dinucleotide reduced + Trans-Hex-2-enoyl-CoA  (cytosol)
   Genes: WP_033287655.1 or WP_033288411.1 or WP_033288567.1 or WP_033289965.1 or WP_033293876.1 or WP_033295115.1 or WP_033296030.1 or WP_033296294.1

4. 3-hydroxyacyl-CoA dehydratase (3-hydroxyhexanoyl-CoA), EC 4.2.1.74
   (S)-3-Hydroxyhexanoyl-CoA <-> H2O + Trans-Hex-2-enoyl-CoA  (cytosol)
   Genes: WP_033288407.1 or WP_033289677.1 or WP_033290970.1 or WP_033291474.1 or WP_033291599.1 or WP_033291936.1 or WP_033296065.1 or WP_051792980.1 or WP_084144782.1

5. Acyl-CoA dehydrogenase (octanoyl-CoA), EC 1.3.99.3
   Flavin adenine dinucleotide oxidized + Octanoyl-CoA (n-C8:0CoA) <-> Flavin adenine dinucleotide reduced + Trans-Oct-2-enoyl-CoA  (cytosol)
   Genes: WP_033287655.1 or WP_033288567.1 or WP_033289965.1 or WP_033293876.1 or WP_033295115.1 or WP_033296030.1 or WP_033296294.1

6. 3-hydroxyacyl-CoA dehydratase (3-hydroxyoctanoyl-CoA), EC 4.2.1.74
   (S)-3-Hydroxyoctanoyl-CoA <-> H2O + Trans-Oct-2-enoyl-CoA  (cytosol)
   Genes: WP_033288407.1 or WP_033289677.1 or WP_033290970.1 or WP_033291474.1 or WP_033291599.1 or WP_033291936.1 or WP_033296065.1 or WP_051792980.1 or WP_084144782.1

7. Acyl-CoA dehydrogenase (dodecanoyl-CoA), EC 1.3.99.3
   Dodecanoyl-CoA (n-C12:0CoA) + Flavin adenine dinucleotide oxidized -> Trans-Dodec-2-enoyl-CoA + Flavin adenine dinucleotide reduced  (cytosol)
   Genes: WP_033287655.1 or WP_033288567.1 or WP_033289965.1 or WP_033293876.1 or WP_033295115.1 or WP_033296030.1 or WP_033296294.1

8. 3-hydroxyacyl-CoA dehydratase (3-hydroxydodecanoyl-CoA), EC 4.2.1.74
   (S)-3-Hydroxydodecanoyl-CoA <-> Trans-Dodec-2-enoyl-CoA + H2O  (cytosol)
   Genes: WP_033288407.1 or WP_033289677.1 or WP_033290970.1 or WP_033291474.1 or WP_033291599.1 or WP_033291936.1 or WP_051792980.1 or WP_084144782.1

9. Acyl-CoA dehydrogenase (tetradecanoyl-CoA), EC 1.3.99.3
   Flavin adenine dinucleotide oxidized + Tetradecanoyl-CoA (n-C14:0CoA) <-> Flavin adenine dinucleotide reduced + Trans-Tetradec-2-enoyl-CoA  (cytosol)
   Genes: WP_033287655.1 or WP_033288567.1 or WP_033289965.1 or WP_033293876.1 or WP_033295115.1 or WP_033296030.1 or WP_033296294.1

10. 3-cis-2-trans-enoyl-CoA isomerase, EC 5.3.3.8
   Tetradecenoyl-CoA (n-C14:1CoA) <-> Trans-Tetradec-2-enoyl-CoA  (cytosol)
   Genes: WP_033288407.1 or WP_033289677.1 or WP_033290970.1 or WP_033291474.1 or WP_033291936.1 or WP_051792980.1 or WP_084144782.1

11. 3-hydroxyacyl-CoA dehydratase (3-hydroxytetradecanoyl-CoA), EC 4.2.1.74
   (S)-3-Hydroxytetradecanoyl-CoA <-> H2O + Trans-Tetradec-2-enoyl-CoA  (cytosol)
   Genes: WP_033288407.1 or WP_033289677.1 or WP_033290970.1 or WP_033291474.1 or WP_033291599.1 or WP_033291936.1 or WP_033296065.1 or WP_051792980.1 or WP_084144782.1

12. Acyl-CoA dehydrogenase (octadecanoyl-CoA)
   Flavin adenine dinucleotide oxidized + Stearoyl-CoA (n-C18:0CoA) <-> Flavin adenine dinucleotide reduced + Trans-Octadec-2-enoyl-CoA  (cytosol)
   Genes: WP_033287655.1 or WP_033288567.1 or WP_033289965.1 or WP_033293876.1 or WP_033295115.1 or WP_033296030.1 or WP_033296294.1

13. 3-cis-2-trans-enoyl-CoA isomerase, EC 5.3.3.8
   Octadecenoyl-CoA (n-C18:1CoA) <-> Trans-Octadec-2-enoyl-CoA  (cytosol)
   Genes: WP_033288407.1 or WP_033289677.1 or WP_033290970.1 or WP_033291474.1 or WP_033291936.1 or WP_051792980.1 or WP_084144782.1

14. 3-hydroxyacyl-CoA dehydratase (3-hydroxyoctadecanoyl-CoA), EC 4.2.1.134
   (S)-3-Hydroxyoctadecanoyl-CoA <-> H2O + Trans-Octadec-2-enoyl-CoA  (cytosol)
   Genes: WP_033288407.1 or WP_033289677.1 or WP_033290970.1 or WP_033291474.1 or WP_033291599.1 or WP_033291936.1 or WP_051792980.1 or WP_084144782.1

15. 3-cis-2-trans-enoyl-CoA isomerase, EC 5.3.3.8
   Hexadecenoyl-CoA (n-C16:1CoA) <-> Trans-Hexadec-2-enoyl-CoA  (cytosol)
   Genes: WP_033288407.1 or WP_033289677.1 or WP_033290970.1 or WP_033291474.1 or WP_033291936.1 or WP_051792980.1 or WP_084144782.1

16. Acyl-CoA dehydrogenase (hexadecanoyl-CoA), EC 1.3.99.3
   Flavin adenine dinucleotide oxidized + Palmitoyl-CoA (n-C16:0CoA) <-> Flavin adenine dinucleotide reduced + Trans-Hexadec-2-enoyl-CoA  (cytosol)
   Genes: WP_033287655.1 or WP_033288567.1 or WP_033289965.1 or WP_033293876.1 or WP_033295115.1 or WP_033296030.1 or WP_033296294.1

17. 3-hydroxyacyl-CoA dehydratase (3-hydroxyhexadecanoyl-CoA), EC 4.2.1.74
   (S)-3-Hydroxyhexadecanoyl-CoA <-> H2O + Trans-Hexadec-2-enoyl-CoA  (cytosol)
   Genes: WP_033288407.1 or WP_033289677.1 or WP_033290970.1 or WP_033291474.1 or WP_033291599.1 or WP_033291936.1 or WP_033296065.1 or WP_051792980.1 or WP_084144782.1

18. Acetyl-CoA C-acetyltransferase, EC 2.3.1.9
   2 Acetyl-CoA <-> Acetoacetyl-CoA + Coenzyme A  (cytosol)
   Genes: WP_033288982.1 or WP_033289198.1 or WP_033289472.1 or WP_033289928.1 or WP_033290734.1 or WP_033292013.1 or WP_033293742.1 or WP_033294066.1 or WP_033294748.1 or WP_051792894.1

19. 3-hydroxyacyl-CoA dehydrogenase (acetoacetyl-CoA), EC 1.1.1.35
   Acetoacetyl-CoA + H+ + Nicotinamide adenine dinucleotide - reduced <-> (S)-3-Hydroxybutanoyl-CoA + Nicotinamide adenine dinucleotide  (cytosol)
   Genes: WP_033288464.1 or WP_033288974.1 or WP_033289383.1 or WP_033291599.1 or WP_084144790.1

20. 3-hydroxyacyl-CoA dehydrogenase (acetoacetyl-CoA), EC 1.1.1.35
   (S)-3-Hydroxybutanoyl-CoA + Nicotinamide adenine dinucleotide -> Acetoacetyl-CoA + H+ + Nicotinamide adenine dinucleotide - reduced  (cytosol)
   Genes: WP_033290175.1 or WP_033291599.1 or WP_033292039.1

21. 3-ketoacyl-CoA thiolase, EC 2.3.1.9
   Acetoacetyl-CoA + Coenzyme A -> 2 Acetyl-CoA  (cytosol)
   Genes: WP_033288982.1 or WP_033289198.1 or WP_033289928.1 or WP_033293742.1

22. Acetyl-CoA C-acyltransferase (butanoyl-CoA) (r), EC 2.3.1.9
   Acetyl-CoA + Butanoyl-CoA <-> 3-Oxohexanoyl-CoA + Coenzyme A  (cytosol)
   Genes: WP_033288982.1 or WP_033289198.1 or WP_033289472.1 or WP_033289928.1 or WP_033293742.1 or WP_033294066.1

23. 3-hydroxyacyl-CoA dehydrogenase (3-oxohexanoyl-CoA), EC 1.1.1.35
   3-Oxohexanoyl-CoA + H+ + Nicotinamide adenine dinucleotide - reduced <-> (S)-3-Hydroxyhexanoyl-CoA + Nicotinamide adenine dinucleotide  (cytosol)
   Genes: WP_033288464.1 or WP_033288974.1 or WP_033289383.1 or WP_033291599.1 or WP_084144790.1

24. 3-hydroxyacyl-CoA dehydrogenase (3-oxohexanoyl-CoA), EC 1.1.1.35
   (S)-3-Hydroxyhexanoyl-CoA + Nicotinamide adenine dinucleotide -> 3-Oxohexanoyl-CoA + H+ + Nicotinamide adenine dinucleotide - reduced  (cytosol)
   Genes: WP_033291599.1 or WP_033292039.1

25. Acetyl-CoA C-acyltransferase (hexanoyl-CoA) (r), EC 2.3.1.9
   Acetyl-CoA + Hexanoyl-CoA (n-C6:0CoA) <-> 3-Oxooctanoyl-CoA + Coenzyme A  (cytosol)
   Genes: WP_033288982.1 or WP_033289198.1 or WP_033289472.1 or WP_033289928.1 or WP_033293742.1

26. 3-hydroxyacyl-CoA dehydrogenase (3-oxooctanoyl-CoA), EC 1.1.1.35
   3-Oxooctanoyl-CoA + H+ + Nicotinamide adenine dinucleotide - reduced <-> (S)-3-Hydroxyoctanoyl-CoA + Nicotinamide adenine dinucleotide  (cytosol)
   Genes: WP_033288464.1 or WP_033288974.1 or WP_033289383.1 or WP_033291599.1 or WP_084144790.1

27. 3-hydroxyacyl-CoA dehydrogenase (3-oxooctanoyl-CoA), EC 1.1.1.35
   (S)-3-Hydroxyoctanoyl-CoA + Nicotinamide adenine dinucleotide -> 3-Oxooctanoyl-CoA + H+ + Nicotinamide adenine dinucleotide - reduced  (cytosol)
   Genes: WP_033291599.1 or WP_033292039.1

28. Acetyl-CoA C-acyltransferase (octanoyl-CoA) (r), EC 2.3.1.9
   Acetyl-CoA + Octanoyl-CoA (n-C8:0CoA) <-> 3-Oxodecanoyl-CoA + Coenzyme A  (cytosol)
   Genes: WP_033288982.1 or WP_033289198.1 or WP_033289472.1 or WP_033289928.1 or WP_033293742.1

29. 3-hydroxyacyl-CoA dehydrogenase (3-oxodecanoyl-CoA), EC 1.1.1.35
   3-Oxodecanoyl-CoA + H+ + Nicotinamide adenine dinucleotide - reduced <-> (S)-3-Hydroxydecanoyl-CoA + Nicotinamide adenine dinucleotide  (cytosol)
   Genes: WP_033288464.1 or WP_033288974.1 or WP_033289383.1 or WP_033291599.1 or WP_084144790.1

30. 3-hydroxyacyl-CoA dehydratase (3-hydroxydecanoyl-CoA), EC 4.2.1.74
   (S)-3-Hydroxydecanoyl-CoA <-> Trans-Dec-2-enoyl-CoA + H2O  (cytosol)
   Genes: WP_033288407.1 or WP_033289677.1 or WP_033290970.1 or WP_033291474.1 or WP_033291599.1 or WP_033291936.1 or WP_033296065.1 or WP_051792980.1 or WP_084144782.1

31. Acyl-CoA dehydrogenase (decanoyl-CoA), EC 1.3.99.3
   Decanoyl-CoA (n-C10:0CoA) + Flavin adenine dinucleotide oxidized <-> Trans-Dec-2-enoyl-CoA + Flavin adenine dinucleotide reduced  (cytosol)
   Genes: WP_033287655.1 or WP_033288567.1 or WP_033289965.1 or WP_033293876.1 or WP_033295115.1 or WP_033296030.1 or WP_033296294.1

32. 3-hydroxyacyl-CoA dehydrogenase (3-oxodecanoyl-CoA), EC 1.1.1.35
   (S)-3-Hydroxydecanoyl-CoA + Nicotinamide adenine dinucleotide -> 3-Oxodecanoyl-CoA + H+ + Nicotinamide adenine dinucleotide - reduced  (cytosol)
   Genes: WP_033291599.1 or WP_033292039.1

33. Acetyl-CoA C-acyltransferase (dodecanoyl-CoA) (r), EC 2.3.1.9
   Acetyl-CoA + Dodecanoyl-CoA (n-C12:0CoA) <-> 3-Oxotetradecanoyl-CoA + Coenzyme A  (cytosol)
   Genes: WP_033288982.1 or WP_033289198.1 or WP_033289472.1 or WP_033289928.1 or WP_033293742.1

34. 3-hydroxyacyl-CoA dehydrogenase (3-oxotetradecanoyl-CoA), EC 1.1.1.35
   3-Oxotetradecanoyl-CoA + H+ + Nicotinamide adenine dinucleotide - reduced <-> (S)-3-Hydroxytetradecanoyl-CoA + Nicotinamide adenine dinucleotide  (cytosol)
   Genes: WP_033288464.1 or WP_033288974.1 or WP_033289383.1 or WP_033291599.1 or WP_084144790.1

35. 3-hydroxyacyl-CoA dehydrogenase (3-oxotetradecanoyl-CoA), EC 1.1.1.35
   (S)-3-Hydroxytetradecanoyl-CoA + Nicotinamide adenine dinucleotide -> 3-Oxotetradecanoyl-CoA + H+ + Nicotinamide adenine dinucleotide - reduced  (cytosol)
   Genes: WP_033291599.1 or WP_033292039.1

36. Acetyl-CoA C-acyltransferase (tetradecanoyl-CoA) (r), EC 2.3.1.9
   Acetyl-CoA + Tetradecanoyl-CoA (n-C14:0CoA) <-> 3-Oxohexadecanoyl-CoA + Coenzyme A  (cytosol)
   Genes: WP_033288982.1 or WP_033289198.1 or WP_033289472.1 or WP_033289928.1 or WP_033293742.1

37. 3-hydroxyacyl-CoA dehydrogenase (3-oxohexadecanoyl-CoA), EC 1.1.1.35
   3-Oxohexadecanoyl-CoA + H+ + Nicotinamide adenine dinucleotide - reduced <-> (S)-3-Hydroxyhexadecanoyl-CoA + Nicotinamide adenine dinucleotide  (cytosol)
   Genes: WP_033288464.1 or WP_033288974.1 or WP_033289383.1 or WP_033291599.1 or WP_084144790.1

38. 3-hydroxyacyl-CoA dehydrogenase (3-oxohexadecanoyl-CoA), EC 1.1.1.35
   (S)-3-Hydroxyhexadecanoyl-CoA + Nicotinamide adenine dinucleotide -> 3-Oxohexadecanoyl-CoA + H+ + Nicotinamide adenine dinucleotide - reduced  (cytosol)
   Genes: WP_033291599.1 or WP_033292039.1

39. Acetyl-CoA acyltransferase (hexadecanoyl-CoA), (r)
   3-Oxooctadecanoyl-CoA + Coenzyme A <-> Acetyl-CoA + Palmitoyl-CoA (n-C16:0CoA)  (cytosol)
   Genes: WP_033288982.1 or WP_033289198.1 or WP_033289472.1 or WP_033289928.1 or WP_033293742.1

40. Acetyl-CoA carboxylase, EC 6.4.1.2
   Acetyl-CoA + ATP + Bicarbonate -> ADP + H+ + Malonyl-CoA + Phosphate  (cytosol)
   Genes: WP_033291228.1 and WP_033293235.1

41. Malonyl-CoA-ACP transacylase, EC 2.3.1.86
   Acyl carrier protein + Malonyl-CoA <-> Coenzyme A + Malonyl-[acyl-carrier protein]  (cytosol)
   Genes: WP_051792446.1 or WP_084145561.1

42. Beta-ketoacyl-ACP synthase, EC 2.3.1.86
   Acetyl-ACP + H+ + Malonyl-[acyl-carrier protein] -> Acyl carrier protein + Acetoacetyl-ACP + CO2  (cytosol)
   Genes: WP_033289729.1 or WP_033289775.1 or WP_033293171.1 or WP_051792349.1

43. Acetyl-CoA ACP transacylase, EC 2.3.1.86
   Acyl carrier protein + Acetyl-CoA <-> Acetyl-ACP + Coenzyme A  (cytosol)
   Genes: WP_033289729.1 or WP_033289775.1 or WP_033291262.1 or WP_033293171.1

44. Beta-ketoacyl-ACP synthase (2), EC 2.3.1.180
   Acetyl-CoA + H+ + Malonyl-[acyl-carrier protein] -> Acetoacetyl-ACP + CO2 + Coenzyme A  (cytosol)
   Genes: WP_033289729.1 or WP_033289775.1 or WP_033291262.1 or WP_033293171.1

45. 3-hydroxy-myristoyl-ACP synthesis
   Dodecanoyl-ACP (n-C12:0ACP) + 2 H+ + Malonyl-[acyl-carrier protein] + Nicotinamide adenine dinucleotide phosphate - reduced -> (R)-3-Hydroxytetradecanoyl-[acyl-carrier protein] + Acyl carrier protein + CO2 + Nicotinamide adenine dinucleotide phosphate  (cytosol)
   Genes: WP_033288564.1 and WP_033293171.1

46. Malonyl-ACP decarboxylase, EC 4.1.1.87
   H+ + Malonyl-[acyl-carrier protein] -> Acetyl-ACP + CO2  (cytosol)
   Genes: WP_033289729.1 or WP_033289775.1 or WP_033293171.1

47. Acetyl-CoA C-acyltransferase (decanoyl-CoA) (r), EC 2.3.1.9
   3-Oxododecanoyl-CoA + Coenzyme A -> Acetyl-CoA + Decanoyl-CoA (n-C10:0CoA)  (cytosol)
   Genes: WP_033288982.1 or WP_033289198.1 or WP_033289472.1 or WP_033289928.1 or WP_033293742.1

48. 3-hydroxyacyl-CoA dehydrogenase (3-oxododecanoyl-CoA), EC 1.1.1.35
   3-Oxododecanoyl-CoA + H+ + Nicotinamide adenine dinucleotide - reduced <-> (S)-3-Hydroxydodecanoyl-CoA + Nicotinamide adenine dinucleotide  (cytosol)
   Genes: WP_033288464.1 or WP_033288974.1 or WP_033289383.1 or WP_033291599.1 or WP_084144790.1

49. 3-hydroxyacyl-CoA dehydrogenase (3-oxododecanoyl-CoA), EC 1.1.1.35
   (S)-3-Hydroxydodecanoyl-CoA + Nicotinamide adenine dinucleotide -> 3-Oxododecanoyl-CoA + H+ + Nicotinamide adenine dinucleotide - reduced  (cytosol)
   Genes: WP_033291599.1 or WP_033292039.1

50. 3-hydroxyacyl-CoA dehydrogenase (3-oxooctadecanoyl-CoA), peroxisomal, EC 1.1.1.35
   3-Oxooctadecanoyl-CoA + H+ + Nicotinamide adenine dinucleotide - reduced <-> (S)-3-Hydroxyoctadecanoyl-CoA + Nicotinamide adenine dinucleotide  (cytosol)
   Genes: WP_033288464.1 or WP_033288974.1 or WP_033289383.1 or WP_033291599.1 or WP_084144790.1

51. 3-hydroxyacyl-CoA dehydrogenase (3-oxooctadecanoyl-CoA), EC 1.1.1.35
   (S)-3-Hydroxyoctadecanoyl-CoA + Nicotinamide adenine dinucleotide -> 3-Oxooctadecanoyl-CoA + H+ + Nicotinamide adenine dinucleotide - reduced  (cytosol)
   Genes: WP_033291599.1